# Protein biosynthesis > ribosome biogenesis > small ribosomal subunit (SSU) > SSU proteome > component RPS25

Organism: Eragrostis curvula
Source: MapMan bin assignment (PLAZA 5.0)

Genes assigned to this bin (3):
- EJB05_25483
- EJB05_44119
- EJB05_44157

Identifier: 17.1.3.1.26
Parent bin: Protein biosynthesis > ribosome biogenesis > small ribosomal subunit (SSU) > SSU proteome
